Pathway: Sphingolipid metabolism - Arthrobacter polaris
KEGG pathway apoa00600
Organism: Arthrobacter polaris (Prokaryotes > Bacteria > Actinomycetota > Arthrobacter)
Projected from a reference pathway through KEGG orthologs, so not all of it need apply to this organism.
Only part of this genome's gene assignments is listed here.
Class: Metabolism > Lipid metabolism

## Reactions
Sphingosine 1-phosphate => Ethanolamine phosphate. Sphingosine 1-phosphate <=> Ethanolamine phosphate + Hexadecenal (R06516, EC 4.1.2.27). Catalysed by sphinganine-1-phosphate aldolase: J0916_13155.
Sphinganine 1-phosphate => Ethanolamine phosphate. Sphinganine 1-phosphate <=> Ethanolamine phosphate + Hexadecanal (R02464, EC 4.1.2.27). Catalysed by sphinganine-1-phosphate aldolase: J0916_13155.
Digalactosylceramide => Galactosylceramide. Digalactosylceramide + H2O <=> Galactosylceramide + D-Galactose (R04019, EC 3.2.1.22). Catalysed by alpha-galactosidase: J0916_04925, J0916_08855, J0916_13055.
Sulfatide => Galactosylceramide. Sulfatide + H2O <=> Galactosylceramide + Sulfate (R04856, EC 3.1.6.1). Catalysed by arylsulfatase: J0916_04670.
Lactosylceramide => Glucosylceramide. Lactosylceramide + H2O <=> Glucosylceramide + D-Galactose (R03355, EC 3.2.1.23). Catalysed by beta-galactosidase: J0916_01660.
alpha-D-Galactosyl-(1->4)-beta-D-galactosyl-(1->4)-beta-D-glucosyl-(1<->1)-ceramide => Lactosylceramide. alpha-D-Galactosyl-(1->4)-beta-D-galactosyl-(1->4)-beta-D-glucosyl-(1<->1)-ceramide + H2O <=> D-Galactose + Lactosylceramide (R03618, EC 3.2.1.22). Catalysed by alpha-galactosidase: J0916_04925, J0916_08855, J0916_13055.
